Alanine and Aspartate Metabolism in Pseudorhodobacter antarcticus KCTC 23700
Subsystem of EMBL GEMs Pseudorhodobacter antarcticus KCTC 23700, a genome-scale metabolic model of Pseudorhodobacter antarcticus KCTC 23700. It holds 5 reactions and 11 genes.
The model file names no subsystems; reactions are grouped by the subsystem or pathway that their identifiers have in BiGG, VMH, KEGG or MetaCyc, so a group may be only a fragment of its pathway.

1. Alanine racemase (ALAR), EC 5.1.1.1
   L-Alanine <=> D-Alanine  (cytosol)
   Genes: WP_050520451.1

2. D-Amino acid dehydrogenase (DAAD), EC 1.4.99.1
   D-Alanine + FAD + H2O => FADH2 + Ammonium + Pyruvate  (cytosol)
   Genes: WP_050519818.1

3. L-asparaginase (ASNN), EC 3.5.1.38
   L-Asparagine + H2O => L-Aspartate + Ammonium  (cytosol)
   Genes: WP_050520854.1

4. L-aspartate oxidase (ASPO1), EC 1.4.3.2
   L-Aspartate + H2O + O2 => Hydrogen peroxide + Ammonium + Oxaloacetate  (cytosol)
   Genes: WP_050519708.1

5. Aspartate transaminase (ASPTA), EC 2.6.1.1
   2-Oxoglutarate + L-Aspartate <=> L-Glutamate + Oxaloacetate  (cytosol)
   Genes: WP_050518736.1 or WP_050519031.1 or WP_050520017.1 or WP_050520295.1 or WP_050520750.1 or WP_050520905.1 or WP_050521338.1